One subsystem of Path2Models BMID000000141169, a genome-scale metabolic model of Geobacter sp. (strain M21): 31 reactions and 50 genes.
The model assigns no subsystems; reactions are grouped by the KEGG pathway of their KEGG reaction, so a group may be only a fragment of its pathway. Arrows are two-way because the pipeline did not curate directions.

reaction | equation | compartment | EC | gene rule | PMID
5-phosphoribosylamine:diphosphate phospho-alpha-D-ribosyltransferase (glutamate-amidating) | H2O + L-glutamine zwitterion + 5-phosphoribosyl diphosphate <-> diphosphate(3-) + 5-phosphonato-D-ribosylaminium(1-) + L-glutamate | intracellular | 2.4.2.14 | GM21_1891 or MetaCyc_GHKM_1926_MONOMER | -
hydrogen-carbonate:L-glutamine amido-ligase (ADP-forming, carbamate-phosphorylating) | H2O + 2 ATP + L-glutamine zwitterion + bicarbonate <-> 2 H(+) + carbamoyl phosphate(2-) + 2 ADP + L-glutamate + phosphate | intracellular | 6.3.5.5 | GM21_2308 or GM21_2310 or MetaCyc_GHKM_2349_MONOMER or MetaCyc_GHKM_2351_MONOMER | -
carbamoyl-phosphate:L-aspartate carbamoyltransferase | H(+) + N-carbamoyl-L-aspartate(2-) + phosphate <-> carbamoyl phosphate(2-) + L-aspartate(1-) | intracellular | 2.1.3.2 | GM21_2312 or MetaCyc_GHKM_2353_MONOMER | -
IMP:L-aspartate ligase (GDP-forming) | H(+) + IMP(2-) + L-aspartate(1-) + GTP <-> 2 H(+) + GDP(2-) + N(6)-(1,2-dicarboxylatoethyl)-AMP(4-) + phosphate | intracellular | 6.3.4.4 | GM21_0565 or MetaCyc_GHKM_581_MONOMER | -
N6-(1,2-dicarboxyethyl)AMP AMP-lyase (fumarate-forming) | AMP + fumarate(2-) <-> N(6)-(1,2-dicarboxylatoethyl)-AMP(4-) | intracellular | 4.3.2.2 | GM21_1887 or MetaCyc_GHKM_1922_MONOMER | -
L-aspartate:L-glutamine amido-ligase (AMP-forming) | H2O + ATP + L-glutamine zwitterion + L-aspartate(1-) <-> H(+) + diphosphate(3-) + AMP + L-asparagine zwitterion + L-glutamate | intracellular | 6.3.5.4 | GM21_2469 or GM21_3180 or GM21_0020 or GM21_1349 or MetaCyc_GHKM_2511_MONOMER or MetaCyc_GHKM_3233_MONOMER | -
L-aspartate:ammonia ligase (AMP-forming) | H(+) + diphosphate(3-) + AMP + L-asparagine zwitterion <-> NH4(+) + ATP + L-aspartate(1-) | intracellular | 6.3.1.1, 6.3.5.4 | GM21_2469 or GM21_3180 or MetaCyc_GHKM_2511_MONOMER or MetaCyc_GHKM_3233_MONOMER | -
aspartate racemase | D-aspartate(1-) <-> L-aspartate(1-) | intracellular | 5.1.1.13 | GM21_3053 or MetaCyc_GHKM_3100_MONOMER | -
L-Aspartic acid:oxygen oxidoreductase (deaminating) | H2O + dioxygen + L-aspartate(1-) <-> NH4(+) + hydrogen peroxide + oxaloacetate | intracellular | 1.4.3.15, 1.4.3.16, 1.4.3.2 | GM21_2336 | -
L-Aspartate ammonia-lyase | NH4(+) + fumarate(2-) <-> L-aspartate(1-) | intracellular | 3.5.1.38, 4.3.1.1 | GM21_1415 or MetaCyc_GHKM_1444_MONOMER | -
L-Aspartate:2-oxoglutarate aminotransferase | oxaloacetate + L-glutamate <-> 2-oxoglutarate + L-aspartate(1-) | intracellular | 2.6.1.1 | GM21_0961 or MetaCyc_GHKM_983_MONOMER | -
L-Glutamate:NADP+ oxidoreductase (transaminating) | H(+) + 2-oxoglutarate + L-glutamine zwitterion + NADPH <-> NADP(+) + 2 L-glutamate | intracellular | 1.4.1.13 | GM21_0020 or GM21_1349 or GM21_0175 or GM21_0478 or GM21_0961 or GM21_1444 or GM21_2469 or GM21_3180 or MetaCyc_GHKM_1378_MONOMER | -
L-glutamate:NAD+ oxidoreductase (transaminating) | H(+) + NADH(2-) + 2-oxoglutarate + L-glutamine zwitterion <-> NAD(+) + 2 L-glutamate | intracellular | 1.4.1.14 | GM21_0020 or GM21_1349 or GM21_0175 or GM21_0478 or GM21_0961 or GM21_1444 or GM21_2469 or GM21_3180 or MetaCyc_GHKM_1378_MONOMER | -
L-glutamate:NAD+ oxidoreductase (deaminating) | H2O + NAD(+) + L-glutamate <-> H(+) + NADH(2-) + NH4(+) + 2-oxoglutarate | intracellular | 1.4.1.2, 1.4.1.3, 1.4.1.4 | GM21_1444 or GM21_0478 or GM21_0175 or GM21_0020 or GM21_0961 or GM21_1349 or MetaCyc_GHKM_1473_MONOMER | -
L-Glutamate:NADP+ oxidoreductase (deaminating) | H2O + NADP(+) + L-glutamate <-> H(+) + NH4(+) + 2-oxoglutarate + NADPH | intracellular | 1.4.1.13, 1.4.1.2, 1.4.1.3, 1.4.1.4 | GM21_0478 or GM21_0175 or GM21_0020 or GM21_0961 or GM21_1349 or GM21_1444 or MetaCyc_GHKM_488_MONOMER or MetaCyc_GHKM_1378_MONOMER or MetaCyc_GHKM_179_MONOMER | -
L-Alanine:2-oxoglutarate aminotransferase | pyruvate + L-glutamate <-> 2-oxoglutarate + L-alanine zwitterion | intracellular | 2.6.1.2 | GM21_3119 | -
4-aminobutanoate:2-oxoglutarate aminotransferase | 4-oxobutanoate + L-glutamate <-> 4-aminobutanoate + 2-oxoglutarate | intracellular | 2.6.1.19 | MetaCyc_GHKM_3817_MONOMER | -
L-Alanine:NAD+ oxidoreductase (deaminating) | H2O + L-alanine zwitterion + NAD(+) <-> H(+) + NADH(2-) + NH4(+) + pyruvate | intracellular | 1.4.1.1 | GM21_3119 or MetaCyc_GHKM_3170_MONOMER | -
Succinate-semialdehyde:NAD+ oxidoreductase | 2 H(+) + NADH(2-) + succinate(2-) <-> 4-oxobutanoate + H2O + NAD(+) | intracellular | 1.2.1.16, 1.2.1.24 | GM21_2991 or MetaCyc_GHKM_3035_MONOMER | -
(S)-1-pyrroline-5-carboxylate:NAD+ oxidoreductase | 2 H2O + (S)-1-pyrroline-5-carboxylate + NAD(+) <-> H(+) + NADH(2-) + L-glutamate | intracellular | 1.5.1.-, 1.5.1.12 | GM21_1806 | -
L-Glutamate:ammonia ligase (ADP-forming) | H(+) + L-glutamine zwitterion + ADP + phosphate <-> NH4(+) + ATP + L-glutamate | intracellular | 6.3.1.2 | GM21_1182 or GM21_1184 or MetaCyc_GHKM_1207_MONOMER or MetaCyc_GHKM_1209_MONOMER | -
(S)-1-pyrroline-5-carboxylate:NADP+ oxidoreductase | 2 H2O + (S)-1-pyrroline-5-carboxylate + NADP(+) <-> H(+) + NADPH + L-glutamate | intracellular | 1.5.1.12 | GM21_1806 or MetaCyc_GHKM_1838_MONOMER | -
L-glutamine:D-fructose-6-phosphate isomerase (deaminating) | L-glutamine zwitterion + beta-D-fructofuranose 6-phosphate(2-) <-> 2-ammonio-2-deoxy-D-glucopyranose 6-phosphate(1-) + L-glutamate | intracellular | 2.6.1.16 | GM21_0073 or MetaCyc_GHKM_73_MONOMER | -
L-Glutamine amidohydrolase | H2O + L-glutamine zwitterion <-> NH4(+) + L-glutamate | intracellular | 1.4.1.13, 1.4.7.1, 3.5.1.2, 3.5.1.38, 4.3.3.6, 6.3.5.4, 6.3.5.5 | GM21_1182 or GM21_1184 or MetaCyc_GHKM_1378_MONOMER or MetaCyc_GHKM_2349_MONOMER or MetaCyc_GHKM_2351_MONOMER or MetaCyc_GHKM_2511_MONOMER or MetaCyc_GHKM_3233_MONOMER or MetaCyc_GHKM_1379_MONOMER | -
L-Asparagine amidohydrolase | NH4(+) + L-aspartate(1-) <-> L-asparagine zwitterion + H2O | intracellular | 3.5.1.1, 3.5.1.38, 3.5.5.4 | GM21_2469 or GM21_3180 | -
Carbon-dioxide:ammonia ligase (ADP-forming,carbamate-phosphorylating) | 3 H(+) + carbamoyl phosphate(2-) + 2 ADP + phosphate <-> CO(2) + NH4(+) + H2O + 2 ATP | intracellular | 6.3.4.16 | MetaCyc_GHKM_2349_MONOMER or MetaCyc_GHKM_2351_MONOMER | -
Succinate-semialdehyde:NADP+ oxidoreductase | 2 H(+) + succinate(2-) + NADPH <-> 4-oxobutanoate + H2O + NADP(+) | intracellular | 1.2.1.16, 1.2.1.79 | GM21_2991 | -
L-Alanine:glyoxylate aminotransferase | pyruvate + glycine <-> L-alanine zwitterion + glyoxylate | intracellular | 2.6.1.44 | GM21_3119 | -
L-alanine:oxaloacetate aminotransferase | pyruvate + L-aspartate(1-) <-> L-alanine zwitterion + oxaloacetate | intracellular | 2.6.1.12 | GM21_3119 | -
L-Citrulline:L-aspartate ligase (AMP-forming) | H(+) + diphosphate(3-) + AMP + (N(omega)-L-arginino)succinate(1-) <-> L-citrulline zwitterion + ATP + L-aspartate(1-) | intracellular | 6.3.4.5 | GM21_3745 or MetaCyc_GHKM_3821_MONOMER | -
2-(Nomega-L-arginino)succinate arginine-lyase (fumarate-forming) | L-argininium(1+) + fumarate(2-) <-> (N(omega)-L-arginino)succinate(1-) | intracellular | 4.3.2.1 | GM21_3748 or MetaCyc_GHKM_3824_MONOMER | -

Genes: GM21_1891, MetaCyc_GHKM_1926_MONOMER, GM21_1887, MetaCyc_GHKM_1922_MONOMER, GM21_0565, MetaCyc_GHKM_581_MONOMER, GM21_2308, GM21_2310, MetaCyc_GHKM_2349_MONOMER, MetaCyc_GHKM_2351_MONOMER, GM21_2312, MetaCyc_GHKM_2353_MONOMER, GM21_2469, GM21_3180, GM21_0020, GM21_1349, MetaCyc_GHKM_2511_MONOMER, MetaCyc_GHKM_3233_MONOMER, GM21_3053, MetaCyc_GHKM_3100_MONOMER, GM21_2336, GM21_0961, MetaCyc_GHKM_983_MONOMER, GM21_3745, MetaCyc_GHKM_3821_MONOMER, GM21_1415, MetaCyc_GHKM_1444_MONOMER, GM21_3748, MetaCyc_GHKM_3824_MONOMER, GM21_3119, MetaCyc_GHKM_3170_MONOMER, GM21_2991, MetaCyc_GHKM_3035_MONOMER, GM21_0175, GM21_0478, GM21_1444, MetaCyc_GHKM_1378_MONOMER, MetaCyc_GHKM_1473_MONOMER, MetaCyc_GHKM_488_MONOMER, MetaCyc_GHKM_179_MONOMER, GM21_1182, GM21_1184, MetaCyc_GHKM_1207_MONOMER, MetaCyc_GHKM_1209_MONOMER, GM21_1806, MetaCyc_GHKM_1838_MONOMER, GM21_0073, MetaCyc_GHKM_73_MONOMER, MetaCyc_GHKM_1379_MONOMER, MetaCyc_GHKM_3817_MONOMER

Subsystem: Alanine, aspartate and glutamate metabolism